L-cysteine biosynthesis in Arachis hypogaea

Class: Amino-acid biosynthesis. Proteins placed by automatic annotation (unreviewed entries).

Other members. Genes: Ahy_Scaffold1g107189 (A0A444WUW6), Ahy_B10g100377 (A0A444WWI5), Ahy_B09g095121 (A0A444XCZ2), Ahy_B07g088804 (A0A444YFK6), Ahy_B06g080253 (A0A444YHE7), Ahy_B05g076086 (A0A444Z2K5), Ahy_B02g057493 (A0A445AC13), Ahy_B01g052091 (A0A445ANP6), Ahy_A09g044866 (A0A445BL15), Ahy_A08g038931 (A0A445BV42), Ahy_A07g031170 (A0A445C357), Ahy_A03g010657 (A0A445DN30), Ahy_A02g009772 (A0A445EIA0), Ahy_A01g004594 (A0A445EWH7)
